Pathway: DNA replication - Niallia taxi
KEGG pathway ntx03030
Organism: Niallia taxi (Prokaryotes > Bacteria > Bacilli > Niallia)
Derived from the reference map by orthology, which does not show that the pathway is active here.
Class: Genetic Information Processing > Replication and repair

Genes:
NQZ71_03670: exonuclease domain-containing protein [K02342; EC 2.7.7.7]
NQZ71_10690: exonuclease domain-containing protein [K02342; EC 2.7.7.7]
dnaE (NQZ71_06985): DNA polymerase III subunit alpha [K02337; EC 2.7.7.7]
dnaX (NQZ71_02200): DNA polymerase III subunit gamma/tau [K02343; EC 2.7.7.7]
holB (NQZ71_02125): DNA polymerase III subunit delta' [K02341; EC 2.7.7.7]
holA (NQZ71_08090): DNA polymerase III subunit delta [K02340; EC 2.7.7.7]
dnaN (NQZ71_02315): DNA polymerase III subunit beta [K02338; EC 2.7.7.7]
dnaB (NQZ71_02425): replicative DNA helicase [K02314; EC 5.6.2.3]
dnaG (NQZ71_08270): DNA primase [K02316; EC 2.7.7.101]
ssb (NQZ71_02405): single-stranded DNA-binding protein [K03111]
ssb (NQZ71_04605): single-stranded DNA-binding protein [K03111]
NQZ71_09560: reverse transcriptase-like protein [K03469; EC 3.1.26.4]
NQZ71_09565: reverse transcriptase-like protein [K03469; EC 3.1.26.4]
NQZ71_12140: ribonuclease H family protein [K03469; EC 3.1.26.4]
NQZ71_14985: ribonuclease HII [K03470; EC 3.1.26.4]
polA (NQZ71_07065): DNA polymerase I [K02335; EC 2.7.7.7]
ligA (NQZ71_00220): NAD-dependent DNA ligase LigA [K01972; EC 6.5.1.2]
